Mycolic acid biosynthesis in Nocardioides panaciterrulae

Class: Lipid metabolism. Proteins placed by automatic annotation (unreviewed entries).

Member: enoyl-[acyl-carrier-protein] reductase (NADH) (EC 1.3.1.9). Genes: BJZ21_001845 (A0A7Y9E6B9)
  a 2,3-saturated acyl-[ACP] + NAD(+) = a (2E)-enoyl-[ACP] + NADH + H(+) [RHEA:10240]
